Pathway: Phenylalanine metabolism - Mycobacterium noviomagense
KEGG pathway mnv00360
Organism: Mycobacterium noviomagense (Prokaryotes > Bacteria > Actinomycetota > Mycobacterium)
The steps and any description are KEGG's general ones. This genome's genes are matched to them by orthology.
Only part of this genome's gene assignments is listed here.
Class: Metabolism > Amino acid metabolism

Reactions
  trans-Cinnamate => cis-3-(3-Carboxyethenyl)-3,5-cyclohexadiene-1,2-diol. trans-Cinnamate + Oxygen + NADH + H+ <=> cis-3-(3-Carboxyethenyl)-3,5-cyclohexadiene-1,2-diol + NAD+ (R06783, EC 1.14.12.19). Catalysed by 3-phenylpropionate/trans-cinnamate dioxygenase ferredoxin reductase component: MNVI_41050.
  trans-3-Hydroxycinnamate => trans-2,3-Dihydroxycinnamate. trans-3-Hydroxycinnamate + Oxygen + NADH + H+ <=> trans-2,3-Dihydroxycinnamate + H2O + NAD+ (R06787, EC 1.14.13.127). Catalysed by 3-(3-hydroxy-phenyl)propionate hydroxylase: mhpA_1 (MNVI_10150), mhpA_2 (MNVI_29820).
  trans-2,3-Dihydroxycinnamate => 2-Hydroxy-6-ketononatrienedioate. trans-2,3-Dihydroxycinnamate + Oxygen <=> 2-Hydroxy-6-ketononatrienedioate (R06788, EC 1.13.11.16). Catalysed by 2,3-dihydroxyphenylpropionate 1,2-dioxygenase: mhpB (MNVI_10140).
  4-Hydroxy-2-oxopentanoate => Acetaldehyde. Acetaldehyde + Pyruvate <=> 4-Hydroxy-2-oxopentanoate (R00750, EC 4.1.3.39). Catalysed by 4-hydroxy 2-oxovalerate aldolase: bphI-2 (MNVI_12160).
  5-Carboxy-2-pentenoyl-CoA => (3S)-3-Hydroxyadipyl-CoA. 5-Carboxy-2-pentenoyl-CoA + H2O <=> (3S)-3-Hydroxyadipyl-CoA (R06942, EC 4.2.1.17). Catalysed by enoyl-CoA hydratase: echA14 (MNVI_02130), echA8 (MNVI_06500), echA17 (MNVI_30710), echA12 (MNVI_37670).
  (3S)-3-Hydroxyadipyl-CoA => 3-Oxoadipyl-CoA. (3S)-3-Hydroxyadipyl-CoA + NAD+ <=> 3-Oxoadipyl-CoA + NADH + H+ (R06941, EC 1.1.1.157). Catalysed by 3-hydroxybutyryl-CoA dehydrogenase: fadB2 (MNVI_22710).
  3-(2,3-Dihydroxyphenyl)propanoate => 2-Hydroxy-6-oxonona-2,4-diene-1,9-dioate. 3-(2,3-Dihydroxyphenyl)propanoate + Oxygen <=> 2-Hydroxy-6-oxonona-2,4-diene-1,9-dioate (R04376, EC 1.13.11.16). Catalysed by 2,3-dihydroxyphenylpropionate 1,2-dioxygenase: mhpB.
  3-(3-Hydroxyphenyl)propanoic acid => 3-(2,3-Dihydroxyphenyl)propanoate. 3-(3-Hydroxyphenyl)propanoic acid + Oxygen + NADH + H+ <=> 3-(2,3-Dihydroxyphenyl)propanoate + H2O + NAD+ (R06786, EC 1.14.13.127). Catalysed by 3-(3-hydroxy-phenyl)propionate hydroxylase: mhpA_1, mhpA_2.
  Phenylpropanoate => cis-3-(Carboxy-ethyl)-3,5-cyclo-hexadiene-1,2-diol. Phenylpropanoate + Oxygen + NADH + H+ <=> cis-3-(Carboxy-ethyl)-3,5-cyclo-hexadiene-1,2-diol + NAD+ (R06782, EC 1.14.12.19). Catalysed by 3-phenylpropionate/trans-cinnamate dioxygenase ferredoxin reductase component: MNVI_41050.
  Phenylpyruvate <=> L-Phenylalanine. L-Phenylalanine + 2-Oxoglutarate <=> Phenylpyruvate + L-Glutamate (R00694, EC 2.6.1.9). Catalysed by histidinol-phosphate aminotransferase: MNVI_44980.
  2-Phenylacetamide => Phenylacetic acid. 2-Phenylacetamide + H2O <=> Phenylacetic acid + Ammonia (R02540, EC 3.5.1.4). Catalysed by amidase: amiB2 (MNVI_04450).
  L-Phenylalanine => 2-Phenylacetamide. L-Phenylalanine + Oxygen <=> 2-Phenylacetamide + CO2 (R00698, EC 1.11.1.21). Catalysed by catalase-peroxidase: katG2 (MNVI_42000).
  Phenethylamine <=> Phenylacetaldehyde. Phenethylamine + Oxygen + H2O <=> Phenylacetaldehyde + Ammonia + Hydrogen peroxide (R02613, EC 1.4.3.4). Catalysed by monoamine oxidase: aofH (MNVI_29050).

Modules complete in this genome
  Trans-cinnamate degradation, trans-cinnamate => acetyl-CoA (M00545)
